# Coenzyme metabolism > prenylquinone biosynthesis > accessory protein activities > accessory protein (COQ4)

Organism: Utricularia gibba
Source: MapMan bin assignment (PLAZA 5.0)

Genes assigned to this bin (1):
- unitig_8.g3180

Identifier: 7.8.5.1
Parent bin: Coenzyme metabolism > prenylquinone biosynthesis > accessory protein activities
